L-histidine degradation into L-glutamate in Streptomyces pactum

Class: Amino-acid degradation. Proteins placed by automatic annotation (unreviewed entries).

Sub-pathway: N-formimidoyl-L-glutamate from L-histidine
Step 1 of 3: histidine ammonia-lyase (EC 4.3.1.3). Genes: hutH (B1H29_13800, A0A1S6J7X7)
  L-histidine = trans-urocanate + NH4(+) [RHEA:21232]
Step 2 of 3: urocanate hydratase (EC 4.2.1.49). Genes: hutU (B1H29_22145, A0A1S6JBU3)
  4-imidazolone-5-propanoate = trans-urocanate + H2O [RHEA:13101]
Step 3 of 3: imidazolonepropionase (EC 3.5.2.7). Genes: hutI (B1H29_22160, A0A1S6JBX9)
  4-imidazolone-5-propanoate + H2O = N-formimidoyl-L-glutamate [RHEA:23660]
